# Riboflavin metabolism - Alcaligenes parafaecalis HL2
KEGG pathway apar00740
Organism: Alcaligenes parafaecalis HL2 (Prokaryotes > Bacteria > Betaproteobacteria > Burkholderiales)
The steps and any description are KEGG's general ones. This genome's genes are matched to them by orthology.
Only part of this genome's gene assignments is listed here.
Class: Metabolism > Metabolism of cofactors and vitamins

Reactions
* GTP => 2,5-Diamino-6-(5-phospho-D-ribosylamino)pyrimidin-4(3H)-one. GTP + 4 H2O <=> Formate + 2,5-Diamino-6-(5-phospho-D-ribosylamino)pyrimidin-4(3H)-one + 2 Orthophosphate (R00425, EC 3.5.4.25). Catalysed by 3,4-dihydroxy 2-butanone 4-phosphate synthase / GTP cyclohydrolase II: ribBA (AB1Z35_08730).
* D-Ribulose 5-phosphate => L-3,4-Dihydroxybutan-2-one 4-phosphate. D-Ribulose 5-phosphate <=> L-3,4-Dihydroxybutan-2-one 4-phosphate + Formate (R07281, EC 4.1.99.12). Catalysed by 3,4-dihydroxy 2-butanone 4-phosphate synthase / GTP cyclohydrolase II: ribBA.
